Pathway: beta-Lactam resistance - Marinomonas pontica
KEGG pathway mpon01501
Organism: Marinomonas pontica (Prokaryotes > Bacteria > other Gammaproteobacteria > Marinomonas)
The steps and any description are KEGG's general ones. This genome's genes are matched to them by orthology.
Only part of this genome's gene assignments is listed here.
Class: Human Diseases > Drug resistance: antimicrobial

Interactions and regulation (reference wiring, genes placed by orthology):
  Key: -> activation, -| inhibition, => induced expression, =| repressed expression, --- binding, -+- dissociation, ..> indirect effect, -/- lost interaction, ... state change.
  beta-Lactam antibiotics -| mrcA; pbpA; ftsI; the complex of MACH16_25560 [acrA] + tolC/MACH16_00970 [oprM]/MACH16_10200 [oprM]
  beta-Lactam antibiotics -> oppB group (oppB, MACH16_31670 [oppA], MACH16_31690 [oppC], MACH16_31700 [oppD], MACH16_31710 [oppF]) (indirect effect)

Genes:
  MACH16_25560: MexE family multidrug efflux RND transporter periplasmic adaptor subunit [K03585]
  ftsI (MACH16_18380): penicillin-binding protein 3 [K03587; EC 3.4.16.4]
  mrcA (MACH16_29610): penicillin-binding protein 1A [K05366; EC 2.4.99.28, 3.4.16.4]
  pbpA (MACH16_20220): penicillin-binding protein 2 [K05515; EC 3.4.16.4]
  MACH16_31710: oligopeptide ABC transporter ATP-binding protein OppF [K10823]
  tolC (MACH16_20580): outer membrane protein [K12340]
  MACH16_31670: peptide ABC transporter substrate-binding protein [K15580]
  oppB (MACH16_31680): peptide ABC transporter permease [K15581]
  MACH16_31690: peptide ABC transporter permease [K15582]
  MACH16_31700: oligopeptide ABC transporter ATP-binding protein OppD [K15583]
  MACH16_00970: multidrug transporter [K18139]
  MACH16_10200: adeC/adeK/oprM family multidrug efflux complex outer membrane factor [K18139]
